# Mpeg1
Organism: Rattus norvegicus (translated from human by orthology)
Identifier: A0A8I6AL73

Regulation collected from pathway and interaction resources:
1. A0A0G2K8L3 activates Mpeg1 [RLIMS-P, SIGNOR; PMID 24798733]
2. A0A0G2JSI8 regulates transcription of Mpeg1 [HTRIdb; PMID 20610535]